Glycerophospholipid metabolism in unclassified Alistipes (metagenomic species pangenome msp_0849)
Subsystem of Gut microbiome atlas model msp_0849, a genome-scale metabolic model of unclassified Alistipes (metagenomic species pangenome msp_0849). It holds 9 reactions.
The model file names no subsystems; reactions are grouped by the subsystem or pathway that their identifiers have in BiGG, VMH, KEGG or MetaCyc, so a group may be only a fragment of its pathway.

- H2O + Glycerophosphocholine -> Glycerol-3-phosphate + Choline in the cytosol. sn-Glycero-3-phosphocholine glycerophosphohydrolase (EC 3.1.4.2, 3.1.4.46), no gene assigned.
- FAD + Glycerol-3-phosphate <-> Glycerone-phosphate + FADH2 in the cytosol. sn-Glycerol-3-phosphate:(acceptor) 2-oxidoreductase (EC 1.1.99.5), no gene assigned.
- NADH + H+ + Glycerone-phosphate -> NAD + Glycerol-3-phosphate in the cytosol. sn-Glycerol-3-phosphate:NAD+ 2-oxidoreductase (EC 1.1.1.8, 1.1.1.94, 1.1.1.261), no gene assigned.
- NADPH + H+ + Glycerone-phosphate -> NADP + Glycerol-3-phosphate in the cytosol. sn-Glycerol-3-phosphate:NADP+ 2-oxidoreductase (EC 1.1.1.261, 1.1.1.94), no gene assigned.
- H2O + Glycerophosphoethanolamine -> Glycerol-3-phosphate + Aminoethanol in the cytosol. sn-Glycero-3-phosphoethanolamine glycerophosphohydrolase (EC 3.1.4.2, 3.1.4.46), no gene assigned.
- CTP + 1,2-diacyl-sn-glycerol 3-phosphate <-> PPi + CDP-diacylglycerol in the cytosol. CTP:phosphatidate cytidyltransferase (EC 2.7.7.41), no gene assigned.
- H+ + ps_BS -> CO2 + Phosphatidylethanolamine in the cytosol. Phsophatidyl-L-serine carboxy-lyase (EC 4.1.1.65), no gene assigned.
- H2O + Phosphatidylethanolamine -> Carboxylic acid + H+ + L-1-Lysophosphatidylethanolamine in the cytosol. Phosphatidylethanolamine 1-acylhydrolase (EC 3.1.1.32), no gene assigned.
- 2 Phosphatidylglycerol <-> Glycerol + Cardiolipin in the cytosol. cardiolipin synthase (EC 2.7.8.-), no gene assigned.